Target: Pask
Organism: Mus musculus (translated from human by orthology)
Identifier: Q8CEE6
Protein name: PAS domain-containing serine/threonine-protein kinase

Regulation collected from pathway and interaction resources:
1. Pask (PAS domain-containing serine/threonine-protein kinase) activates Pask [HINT, HPRD, Kinexus, PhosphoSite, SIGNOR, dbPTM, iPTMnet, phosphoELM; PMID 17353931, 20943661, 21418524, 22065581, 11459942]
2. Camkk1 (Calcium/calmodulin-dependent protein kinase kinase 1) acts on Pask [Kinexus; PMID 17287469]
3. Signalling regulators without a cited paper, each acts on Pask: Mtor [PhosphoSite]
4. Signalling regulators without a cited paper, each activates Pask: Taok2, Wnk1 [KEGG]
5. Foxp3 (Forkhead box protein P3) regulates transcription of Pask [HTRIdb; PMID 20554955]
6. Phosphorylation at Ser956 by Mtor [PhosphoSite]
7. Phosphorylation at Ser1010 by Mtor [PhosphoSite]
8. Phosphorylation at Thr1221 by Pask [SIGNOR; PMID 11459942]
9. Phosphorylation at Thr1225 by Pask [SIGNOR; PMID 11459942]